# Sulfur metabolism - Prodigiosinella confusarubida ATCC 39006
KEGG pathway serq00920
Organism: Prodigiosinella confusarubida ATCC 39006 (Prokaryotes > Bacteria > Enterobacteria > Prodigiosinella)
Derived from the reference map by orthology, which does not show that the pathway is active here.
Class: Metabolism > Energy metabolism

Assimilatory sulfate reduction, sulfate => H2S (module M00176, complete in this genome):
1) Sulfate <=> Adenylyl sulfate. ATP + Sulfate <=> Diphosphate + Adenylyl sulfate (R00529, EC 2.7.7.4). Catalysed by sulfate adenylyltransferase subunit 1: CWC46_07325; sulfate adenylyltransferase subunit 2: CWC46_07320.
2) Adenylyl sulfate => 3'-Phosphoadenylyl sulfate. ATP + Adenylyl sulfate <=> ADP + 3'-Phosphoadenylyl sulfate (R00509, EC 2.7.1.25). Catalysed by adenylylsulfate kinase: cysC (CWC46_07330).
3) 3'-Phosphoadenylyl sulfate => Sulfite. Thioredoxin + 3'-Phosphoadenylyl sulfate <=> Thioredoxin disulfide + Sulfite + Adenosine 3',5'-bisphosphate (R02021, EC 1.8.4.8). Catalysed by phosphoadenosine phosphosulfate reductase: CWC46_07310.
4) Sulfite <=> Hydrogen sulfide. Hydrogen sulfide + 3 NADP+ + 3 H2O <=> Sulfite + 3 NADPH + 3 H+ (R00858, EC 1.8.1.2). Catalysed by sulfite reductase (NADPH) flavoprotein alpha-component: cysJ (CWC46_07300); sulfite reductase (NADPH) hemoprotein beta-component: CWC46_07305; anaerobic sulfite reductase subunit C: asrC (CWC46_22470); anaerobic sulfite reductase subunit A: CWC46_22480; anaerobic sulfite reductase subunit B: CWC46_22475.

Cysteine biosynthesis, serine => cysteine (module M00021, complete in this genome):
1) L-Serine => O-Acetyl-L-serine. L-Serine + Acetyl-CoA <=> O-Acetyl-L-serine + CoA (R00586, EC 2.3.1.30). Catalysed by serine O-acetyltransferase: CWC46_01890.
2) O-Acetyl-L-serine + Hydrogen sulfide => L-Cysteine. O-Acetyl-L-serine + Hydrogen sulfide <=> L-Cysteine + Acetate (R00897, EC 2.5.1.47). Catalysed by cysteine synthase: CWC46_18920, cysK (CWC46_20960).

Further reactions:
  Thiosulfate => Tetrathionate. 2 Thiosulfate + Decylubiquinone <=> Tetrathionate + Decylubiquinol (R07177, EC 1.8.5.2). Catalysed by thiosulfate dehydrogenase (quinone): CWC46_12735.
  3'-Phosphoadenylyl sulfate => Adenylyl sulfate. 3'-Phosphoadenylyl sulfate + H2O <=> Adenylyl sulfate + Orthophosphate (R00508, EC 3.1.3.7). Catalysed by 3'(2'), 5'-bisphosphate nucleotidase: CWC46_07095.
  Sulfite <=> Hydrogen sulfide. Sulfite + 3 NADH + 3 H+ <=> Hydrogen sulfide + 3 NAD+ + 3 H2O (R10146). Catalysed by anaerobic sulfite reductase subunit C: asrC; anaerobic sulfite reductase subunit A: CWC46_22480; anaerobic sulfite reductase subunit B: CWC46_22475.
  O-Succinyl-L-homoserine + Hydrogen sulfide => Succinate + L-Homocysteine. O-Succinyl-L-homoserine + Hydrogen sulfide <=> L-Homocysteine + Succinate (R01288, EC 2.5.1.48). Catalysed by cystathionine gamma-synthase: CWC46_03585.
  Dimethyl sulfoxide => Dimethyl sulfide. Dimethyl sulfide + Menaquinone + H2O <=> Dimethyl sulfoxide + Menaquinol (R09501, EC 1.8.5.3). Catalysed by anaerobic dimethyl sulfoxide reductase subunit A: CWC46_15800; anaerobic dimethyl sulfoxide reductase subunit B: dmsB (CWC46_15795); anaerobic dimethyl sulfoxide reductase subunit C: CWC46_15790.
  Thiosulfate => Sulfite. Thiosulfate + Cyanide ion <=> Sulfite + Thiocyanate (R01931, EC 2.8.1.1). Catalysed by thiosulfate/3-mercaptopyruvate sulfurtransferase: CWC46_09100; thiosulfate sulfurtransferase: CWC46_00715.
  L-Homoserine => O-Succinyl-L-homoserine. Succinyl-CoA + L-Homoserine <=> CoA + O-Succinyl-L-homoserine (R01777, EC 2.3.1.46). Catalysed by homoserine O-succinyltransferase/O-acetyltransferase: CWC46_04935.

Other genes on the map:
  CWC46_08700: sulfate ABC transporter substrate-binding protein [K23163]
  cysT (CWC46_08705): sulfate ABC transporter permease subunit CysT [K02046]
  cysW (CWC46_08710): sulfate ABC transporter permease subunit CysW [K02047]
  CWC46_08715: sulfate ABC transporter ATP-binding protein [K02045; EC 7.3.2.3]

Modules complete in this genome:
  Cysteine biosynthesis, serine => cysteine (M00021)
  Assimilatory sulfate reduction, sulfate => H2S (M00176)
